Organism: Oryza brachyantha
Source: MapMan bin assignment (PLAZA 5.0)

Genes assigned to this bin (1):
- OB06G12280

MapMan bin: Carbohydrate metabolism > nucleotide sugar biosynthesis > GDP-L-fucose biosynthesis > de novo biosynthesis > GDP-D-mannose 4,6-dehydratase (MUR1)
Identifier: 3.13.2.1.1
Parent bin: Carbohydrate metabolism > nucleotide sugar biosynthesis > GDP-L-fucose biosynthesis > de novo biosynthesis
